Ubiquinone biosynthesis in Microlunatus phosphovorus NM-1

Genome GCF_000270245.1 (Actinomycetota); 4 of 9 orthologous groups present.

- UbiA, 4-hydroxybenzoate polyprenyltransferase (COG0382; EC 2.5.1.39): MLP_RS06530 (WP_013862236.1, 297 aa)
- UbiH, 2-polyprenyl-6-methoxyphenol hydroxylase (COG0654; EC 1.14.13.240): MLP_RS04735 (WP_013861874.1, 393 aa), MLP_RS05755 (WP_013862077.1, 477 aa), MLP_RS06755 (WP_013862286.1, 395 aa), MLP_RS12190 (WP_013863397.1, 397 aa), MLP_RS13100 (WP_013863584.1, 432 aa), MLP_RS15910 (WP_041792677.1, 392 aa), MLP_RS17415 (WP_013864474.1, 416 aa), MLP_RS24400 (WP_013865897.1, 389 aa)
- AarF, Probable protein kinase of UbiI (COG0661): MLP_RS15225 (WP_013864035.1, 436 aa)
- UbiG, 2-polyprenyl-6-hydroxyphenol methylase (COG2227; EC 2.1.1.222): MLP_RS00740 (WP_013861058.1, 283 aa), MLP_RS06370 (WP_013862203.1, 274 aa), MLP_RS06865 (WP_013862308.1, 104 aa), MLP_RS12455 (WP_013863452.1, 220 aa), MLP_RS16635 (WP_013864319.1, 352 aa), MLP_RS19310 (WP_013864850.1, 233 aa), MLP_RS19530 (WP_013864898.1, 265 aa), MLP_RS20020 (WP_231851355.1, 229 aa)
Not found in this genome: UbiC (COG3161), UbiD (COG0043), UbiX (COG0163), COQ7 (COG2941), COQ4 (COG5031)
